A KEGG organism pathway
Organism: Bifidobacterium eulemuris (Prokaryotes > Bacteria > Actinomycetota > Bifidobacterium)
Genes are placed on KEGG's reference pathway by orthology. The organism may not use every step.

Reactions:
1D-myo-Inositol 3-phosphate => myo-Inositol. 1D-myo-Inositol 3-phosphate + H2O <=> myo-Inositol + Orthophosphate (R01187, EC 3.1.3.25). Catalysed by myo-inositol-1(or 4)-monophosphatase: BE0216_03510.
Inositol 1-phosphate => myo-Inositol. Inositol 1-phosphate + H2O <=> myo-Inositol + Orthophosphate (R01185, EC 3.1.3.25). Catalysed by myo-inositol-1(or 4)-monophosphatase: BE0216_03510.
Glycerone phosphate => D-Glyceraldehyde 3-phosphate. D-Glyceraldehyde 3-phosphate <=> Glycerone phosphate (R01015, EC 5.3.1.1). Catalysed by triosephosphate isomerase (TIM): BE0216_01560.
myo-Inositol 4-phosphate => myo-Inositol. myo-Inositol 4-phosphate + H2O <=> myo-Inositol + Orthophosphate (R01186, EC 3.1.3.25). Catalysed by myo-inositol-1(or 4)-monophosphatase: BE0216_03510.

The pathway described above: Inositol phosphate metabolism - Bifidobacterium eulemuris
KEGG pathway beu00562
Class: Metabolism > Carbohydrate metabolism
